Organism: Rossellomorea marisflavi. Proteins placed by automatic annotation (unreviewed entries).

Sub-pathway: CTP from cytidine
Step 1 of 3: uridine/cytidine kinase (EC 2.7.1.48). Genes: udk (AF331_01685, A0A0M0GP36)
  uridine + ATP = UMP + ADP + H(+) [RHEA:16825]
  cytidine + ATP = CMP + ADP + H(+) [RHEA:24674]

Pathway: CTP biosynthesis via salvage pathway (pyrimidine metabolism) in Rossellomorea marisflavi.
